A KEGG organism pathway
Organism: Saccharolobus sp. A20 (Prokaryotes > Archaea > Thermoproteota > Saccharolobus)
Genes are placed on KEGG's reference pathway by orthology. The organism may not use every step.

Reaction sequence 1:
Step 1: Oxaloacetate => Phosphoenolpyruvate. GTP + Oxaloacetate <=> GDP + Phosphoenolpyruvate + CO2 (R00431, EC 4.1.1.32). Catalysed by phosphoenolpyruvate carboxykinase (GTP): BFU36_11015. Alternatively: ITP + Oxaloacetate <=> IDP + Phosphoenolpyruvate + CO2 (R00726, EC 4.1.1.32). Catalysed by phosphoenolpyruvate carboxykinase (GTP): BFU36_11015.
Step 2: Phosphoenolpyruvate <=> 2-Phospho-D-glycerate. 2-Phospho-D-glycerate <=> Phosphoenolpyruvate + H2O (R00658, EC 4.2.1.11). Catalysed by enolase 1/2/3: BFU36_02015.
Step 3: 2-Phospho-D-glycerate <=> 3-Phospho-D-glycerate (R01518, EC 5.4.2.11, 5.4.2.12). Catalysed by 2,3-bisphosphoglycerate-dependent phosphoglycerate mutase: BFU36_10260; 2,3-bisphosphoglycerate-independent phosphoglycerate mutase: BFU36_03725.
Step 4: 3-Phospho-D-glycerate <=> 3-Phospho-D-glyceroyl phosphate. ATP + 3-Phospho-D-glycerate <=> ADP + 3-Phospho-D-glyceroyl phosphate (R01512, EC 2.7.2.3). Catalysed by phosphoglycerate kinase: BFU36_04435.
Step 5: 3-Phospho-D-glyceroyl phosphate <=> D-Glyceraldehyde 3-phosphate. D-Glyceraldehyde 3-phosphate + Orthophosphate + NAD+ <=> 3-Phospho-D-glyceroyl phosphate + NADH + H+ (R01061, EC 1.2.1.59). Catalysed by glyceraldehyde-3-phosphate dehydrogenase (NAD(P)+) (phosphorylating): BFU36_04430. Alternatively: D-Glyceraldehyde 3-phosphate + Orthophosphate + NADP+ <=> 3-Phospho-D-glyceroyl phosphate + NADPH + H+ (R01063, EC 1.2.1.59). Catalysed by glyceraldehyde-3-phosphate dehydrogenase (NAD(P)+) (phosphorylating): BFU36_04430.
Step 6: D-Glyceraldehyde 3-phosphate <=> Glycerone phosphate (R01015, EC 5.3.1.1). Catalysed by triosephosphate isomerase (TIM): BFU36_09405.
Step 7: Glycerone phosphate + D-Glyceraldehyde 3-phosphate <=> D-Fructose 1,6-bisphosphate. D-Fructose 1,6-bisphosphate <=> Glycerone phosphate + D-Glyceraldehyde 3-phosphate (R01068, EC 4.1.2.13). Catalysed by fructose 1,6-bisphosphate aldolase/phosphatase: BFU36_04865.
Step 8: D-Fructose 1,6-bisphosphate => D-Fructose 6-phosphate. D-Fructose 1,6-bisphosphate + H2O <=> D-Fructose 6-phosphate + Orthophosphate (R00762, EC 3.1.3.11). Catalysed by fructose 1,6-bisphosphate aldolase/phosphatase: BFU36_04865.

Reaction sequence 2 (genes listed for only part of it):
Step 1: Pyruvate + Thiamin diphosphate => 2-(alpha-Hydroxyethyl)thiamine diphosphate. Reaction R00014. No gene is listed for this step.
Step 2: 2-(alpha-Hydroxyethyl)thiamine diphosphate + Enzyme N6-(lipoyl)lysine => [Dihydrolipoyllysine-residue acetyltransferase] S-acetyldihydrolipoyllysine + Thiamin diphosphate. Reaction R03270. No gene is listed for this step.
Step 3: [Dihydrolipoyllysine-residue acetyltransferase] S-acetyldihydrolipoyllysine <=> Acetyl-CoA + Enzyme N6-(dihydrolipoyl)lysine. Acetyl-CoA + Enzyme N6-(dihydrolipoyl)lysine <=> CoA + [Dihydrolipoyllysine-residue acetyltransferase] S-acetyldihydrolipoyllysine (R02569, EC 2.3.1.12). Catalysed by pyruvate dehydrogenase E2 component (dihydrolipoyllysine-residue acetyltransferase): BFU36_12305.
  Alternative to steps 1-3: Pyruvate => Acetyl-CoA. Pyruvate + CoA + NAD+ <=> Acetyl-CoA + CO2 + NADH + H+ (R00209, EC 1.2.1.104). Catalysed by dihydrolipoyl dehydrogenase: BFU36_00940, BFU36_09505, BFU36_11465, BFU36_12325; pyruvate dehydrogenase E2 component (dihydrolipoyllysine-residue acetyltransferase): BFU36_12305. Alternatively: 2 Reduced ferredoxin + Acetyl-CoA + CO2 + 2 H+ <=> 2 Oxidized ferredoxin + Pyruvate + CoA (R01196, EC 1.2.7.1, 1.2.7.11). Catalysed by pyruvate ferredoxin oxidoreductase alpha subunit: BFU36_00695, BFU36_06385; pyruvate ferredoxin oxidoreductase beta subunit: BFU36_00700, BFU36_06380; pyruvate ferredoxin oxidoreductase delta subunit: BFU36_00690, BFU36_06390; pyruvate ferredoxin oxidoreductase gamma subunit: BFU36_06395; 2-oxoglutarate/2-oxoacid ferredoxin oxidoreductase subunit alpha: BFU36_11130; 2-oxoglutarate/2-oxoacid ferredoxin oxidoreductase subunit beta: BFU36_11135.
Step 4: Enzyme N6-(dihydrolipoyl)lysine <=> Enzyme N6-(lipoyl)lysine. Enzyme N6-(dihydrolipoyl)lysine + NAD+ <=> Enzyme N6-(lipoyl)lysine + NADH + H+ (R07618, EC 1.8.1.4). Catalysed by dihydrolipoyl dehydrogenase: BFU36_00940, BFU36_09505, BFU36_11465, BFU36_12325.

Further reactions:
  Phosphoenolpyruvate => Pyruvate. ATP + Pyruvate <=> ADP + Phosphoenolpyruvate (R00200, EC 2.7.1.40). Catalysed by pyruvate kinase: BFU36_01505.
  alpha-D-Glucose <=> beta-D-Glucose (R01602, EC 5.1.3.3). Catalysed by aldose 1-epimerase: BFU36_07870.
  D-Glyceraldehyde 3-phosphate => 3-Phospho-D-glycerate. D-Glyceraldehyde 3-phosphate + NADP+ + H2O <=> 3-Phospho-D-glycerate + NADPH + H+ (R01058, EC 1.2.1.90). Catalysed by glyceraldehyde-3-phosphate dehydrogenase [NAD(P)+]: BFU36_06100.
  D-Glyceraldehyde 3-phosphate => 3-Phospho-D-glycerate. D-Glyceraldehyde 3-phosphate + NAD+ + H2O <=> 3-Phospho-D-glycerate + NADH + H+ (R10860, EC 1.2.1.90). Catalysed by glyceraldehyde-3-phosphate dehydrogenase [NAD(P)+]: BFU36_06100.
  Pyruvate <=> Phosphoenolpyruvate. ATP + Pyruvate + H2O <=> AMP + Phosphoenolpyruvate + Orthophosphate (R00199, EC 2.7.9.2). Catalysed by pyruvate, water dikinase: BFU36_01885.
  Acetyl-CoA => Acetate. ATP + Acetate + CoA <=> ADP + Acetyl-CoA + Orthophosphate (R00229, EC 6.2.1.13). Catalysed by acetate---CoA ligase (ADP-forming): BFU36_03360.
  Acetate => Acetyl-CoA. ATP + Acetate + CoA <=> AMP + Diphosphate + Acetyl-CoA (R00235, EC 6.2.1.1). Catalysed by acetyl-CoA synthetase: BFU36_07640, BFU36_08080, BFU36_08185, BFU36_08245, BFU36_08290, BFU36_09730, BFU36_12250, BFU36_12605, BFU36_12625.
  Ethanol <=> Acetaldehyde. Ethanol + NAD+ <=> Acetaldehyde + NADH + H+ (R00754, EC 1.1.1.1). Catalysed by alcohol dehydrogenase, propanol-preferring: BFU36_06645, BFU36_07695, BFU36_12235, BFU36_13230.

Name of this pathway: Glycolysis / Gluconeogenesis - Saccharolobus sp. A20
KEGG pathway sula00010
Class: Metabolism > Carbohydrate metabolism

Glycolysis is the process of converting glucose into pyruvate and generating small amounts of ATP (energy) and NADH (reducing power). It is a central pathway that produces important precursor metabolites: six-carbon compounds of glucose-6P and fructose-6P and three-carbon compounds of glycerone-P, glyceraldehyde-3P, glycerate-3P, phosphoenolpyruvate, and pyruvate. Acetyl-CoA, another important precursor metabolite, is produced by oxidative decarboxylation of pyruvate. When the enzyme genes of this pathway are examined in completely sequenced genomes, the reaction steps of three-carbon compounds from glycerone-P to pyruvate form a conserved core module, which is found in almost all organisms and which sometimes contains operon structures in bacterial genomes. Gluconeogenesis is a synthesis pathway of glucose from noncarbohydrate precursors. It is essentially a reversal of glycolysis with minor variations of alternative paths.

Modules complete in this genome:
  Glycolysis, core module involving three-carbon compounds (M00002)
  Gluconeogenesis, oxaloacetate => fructose-6P (M00003)
  Pyruvate oxidation, pyruvate => acetyl-CoA (M00307)
